Cofactor and Prosthetic Group Biosynthesis in Thermithiobacillus tepidarius DSM 3134
Subsystem of EMBL GEMs Thermithiobacillus tepidarius DSM 3134, a genome-scale metabolic model of Thermithiobacillus tepidarius DSM 3134. It holds 129 reactions and 116 genes.
The model file names no subsystems; reactions are grouped by the subsystem or pathway that their identifiers have in BiGG, VMH, KEGG or MetaCyc, so a group may be only a fragment of its pathway.

1. Acyl-carrier protein synthase (ACPS1), EC 2.7.8.7
   Apoprotein + CoA → Acyl carrier protein + H+ + Adenosine 3',5'-bisphosphate  (cytosol)
   Genes: WP_028989962.1 or WP_051181245.1

2. 4-amino-4-deoxychorismate synthase (ADCS), EC 2.6.1.85
   Chorismate + L-Glutamine → 4-amino-4-deoxychorismate + L-Glutamate  (cytosol)

3. 4-aminobenzoate synthase (ADCL), EC 4.1.3.38
   4-amino-4-deoxychorismate → 4-Aminobenzoate + H+ + Pyruvate  (cytosol)
   Genes: WP_051181025.1 or WP_081662639.1

4. Dihydropteroate synthase (DHPS2), EC 2.5.1.15
   4-Aminobenzoate + 6-hydroxymethyl-dihydropterin pyrophosphate → Dihydropteroate + Diphosphate  (cytosol)
   Genes: WP_081662670.1

5. Dihydrofolate synthase (DHFS), EC 6.3.2.17
   ATP + Dihydropteroate + L-Glutamate → ADP + 7,8-Dihydrofolate + H+ + Phosphate  (cytosol)
   Genes: WP_051180823.1

6. Dihydrofolate reductase (DHFR), EC 1.5.1.3
   7,8-Dihydrofolate + H+ + NADPH ⇌ NADP+ + 5,6,7,8-Tetrahydrofolate  (cytosol)

7. 1-deoxy-D-xylulose 5-phosphate synthase (DXPS), EC 2.2.1.7
   Glyceraldehyde 3-phosphate + H+ + Pyruvate → CO2 + 1-deoxy-D-xylulose 5-phosphate  (cytosol)
   Genes: WP_028989635.1

8. 1-deoxy-D-xylulose reductoisomerase (DXPRIi), EC 1.1.1.267
   1-deoxy-D-xylulose 5-phosphate + H+ + NADPH → 2-C-methyl-D-erythritol 4-phosphate + NADP+  (cytosol)
   Genes: WP_028990700.1

9. 2-C-methyl-D-erythritol 4-phosphate cytidylyltransferase (MEPCT), EC 2.7.7.60
   2-C-methyl-D-erythritol 4-phosphate + CTP + H+ → 4-(cytidine 5'-diphospho)-2-C-methyl-D-erythritol + Diphosphate  (cytosol)
   Genes: WP_028989971.1

10. 4-(cytidine 5'-diphospho)-2-C-methyl-D-erythritol kinase (CDPMEK), EC 2.7.1.148
   4-(cytidine 5'-diphospho)-2-C-methyl-D-erythritol + ATP → 2-phospho-4-(cytidine 5'-diphospho)-2-C-methyl-D-erythritol + ADP + H+  (cytosol)
   Genes: WP_028988662.1

11. 2-C-methyl-D-erythritol 2,4-cyclodiphosphate synthase (MECDPS), EC 4.6.1.12
   2-phospho-4-(cytidine 5'-diphospho)-2-C-methyl-D-erythritol → 2-C-methyl-D-erythritol 2,4-cyclodiphosphate + CMP  (cytosol)
   Genes: WP_028989972.1

12. 2C-methyl-D-erythritol 2,4 cyclodiphosphate dehydratase (MECDPDH2)
   2-C-methyl-D-erythritol 2,4-cyclodiphosphate + NADH → 1-hydroxy-2-methyl-2-(E)-butenyl 4-diphosphate + H2O + NAD+  (cytosol)
   Genes: WP_028988923.1

13. 1-hydroxy-2-methyl-2-(E)-butenyl 4-diphosphate reductase (dmpp) (DMPPS), EC 1.17.1.2
   H+ + 1-hydroxy-2-methyl-2-(E)-butenyl 4-diphosphate + NADH → Dimethylallyl diphosphate + H2O + NAD+  (cytosol)
   Genes: WP_028989761.1 or WP_028990088.1

14. Dimethylallyltranstransferase (DMATT), EC 2.5.1.1
   Dimethylallyl diphosphate + Isopentenyl diphosphate → Geranyl diphosphate + Diphosphate  (cytosol)
   Genes: WP_028989636.1 or WP_038020185.1

15. Geranyltranstransferase (GRTT), EC 2.5.1.10
   Geranyl diphosphate + Isopentenyl diphosphate → Farnesyl diphosphate + Diphosphate  (cytosol)
   Genes: WP_028989636.1 or WP_028990691.1 or WP_038020185.1

16. Octaprenyl pyrophosphate synthase (OCTDPS), EC 2.5.1.90
   Farnesyl diphosphate + 5 Isopentenyl diphosphate → All-trans-Octaprenyl diphosphate + 5 Diphosphate  (cytosol)
   Genes: WP_028989774.1

17. 1,4-dihydroxy-2-naphthoate octaprenyltransferase (DHNAOT)
   1,4-Dihydroxy-2-naphthoate + All-trans-Octaprenyl diphosphate → 2-Demethylmenaquinone 8 + CO2 + H+ + Diphosphate  (cytosol)

18. S-adenosylmethione:2-demethylmenaquinone methyltransferase (AMMQT8_2)
   2-Demethylmenaquinone 8 + S-Adenosyl-L-methionine → S-Adenosyl-L-homocysteine + H+ + Menaquinone 8  (cytosol)
   Genes: WP_028988988.1

19. L-aspartate oxidase (ASPO4)
   L-Aspartate + Menaquinone 8 → H+ + Iminoaspartate + Menaquinol 8  (cytosol)
   Genes: WP_081662698.1

20. Quinolinate synthase (QULNS), EC 2.5.1.72
   Dihydroxyacetone phosphate + Iminoaspartate → 2 H2O + Phosphate + Quinolinate  (cytosol)
   Genes: WP_051181062.1

21. Nicotinate-nucleotide diphosphorylase (carboxylating) (NNDPR), EC 2.4.2.19
   2 H+ + 5-Phospho-alpha-D-ribose 1-diphosphate + Quinolinate → CO2 + Nicotinate D-ribonucleotide + Diphosphate  (cytosol)
   Genes: WP_028990636.1

22. Hydroxybenzoate octaprenyltransferase (HBZOPT), EC 2.5.1.39
   4-Hydroxybenzoate + All-trans-Octaprenyl diphosphate → 3-Octaprenyl-4-hydroxybenzoate + Diphosphate  (cytosol)
   Genes: WP_038019631.1

23. Octaprenyl-hydroxybenzoate decarboxylase (OPHBDC), EC 4.1.1.98
   3-Octaprenyl-4-hydroxybenzoate + H+ → 2-Octaprenylphenol + CO2  (cytosol)
   Genes: WP_028988716.1

24. 2-Octaprenylphenol hydroxylase (OPHHX)
   2-Octaprenylphenol + 0.5 O2 → 2-Octaprenyl-6-hydroxyphenol  (cytosol)
   Genes: WP_028989451.1

25. Undecaprenyl diphosphate synthase (UDCPDPS), EC 2.5.1, 2.5.1.31, 2.5.1.
   Farnesyl diphosphate + 8 Isopentenyl diphosphate → 8 Diphosphate + Undecaprenyl diphosphate  (cytosol)
   Genes: WP_081662842.1

26. 1-hydroxy-2-methyl-2-(E)-butenyl 4-diphosphate reductase (ipdp) (IPDPS), EC 1.17.1.2
   H+ + 1-hydroxy-2-methyl-2-(E)-butenyl 4-diphosphate + NADH → H2O + Isopentenyl diphosphate + NAD+  (cytosol)
   Genes: WP_028989761.1 or WP_028990088.1

27. Pyridoxine 5'-phosphate synthase (PDX5PS)
   1-deoxy-D-xylulose 5-phosphate + NAD+ + O-Phospho-4-hydroxy-L-threonine → CO2 + H+ + 2 H2O + NADH + Pyridoxine 5'-phosphate + Phosphate  (cytosol)
   Genes: WP_028988972.1 and WP_028989961.1

28. Pyridoxine 5'-phosphate oxidase (PDX5POi), EC 1.4.3.5
   O2 + Pyridoxine 5'-phosphate → Hydrogen peroxide + Pyridoxal 5'-phosphate  (cytosol)
   Genes: WP_051181571.1

29. D-alanine transaminase (ALATA_D2)
   D-Alanine + Pyridoxal 5'-phosphate → Pyridoxamine 5'-phosphate + Pyruvate  (cytosol)
   Genes: WP_028990275.1

30. Pyridoxamine 5'-phosphate oxidase (PYAM5PO), EC 1.4.3.5
   H2O + O2 + Pyridoxamine 5'-phosphate → Hydrogen peroxide + Ammonium + Pyridoxal 5'-phosphate  (cytosol)
   Genes: WP_051181571.1

31. Alanine transaminase (ALATA_L2)
   L-Alanine + Pyridoxal 5'-phosphate → Pyridoxamine 5'-phosphate + Pyruvate  (cytosol)
   Genes: WP_028990275.1

32. Thiazole phosphate synthesis (THZPSN)
   ATP + L-Cysteine + 1-deoxy-D-xylulose 5-phosphate + L-Tyrosine → 4-Methyl-5-(2-phosphoethyl)-thiazole + L-Alanine + AMP + CO2 + H+ + H2O + Diphosphate + 4-Hydroxy-benzyl alcohol  (cytosol)
   Genes: WP_028989755.1 or WP_038020086.1

33. Thiamine-phosphate diphosphorylase (TMPPP), EC 2.5.1.3
   2-Methyl-4-amino-5-hydroxymethylpyrimidine diphosphate + 4-Methyl-5-(2-phosphoethyl)-thiazole + H+ → Diphosphate + Thiamin monophosphate  (cytosol)
   Genes: WP_028990290.1

34. Thiamine-phosphate kinase (TMPK), EC 2.7.4.16
   ATP + Thiamin monophosphate → ADP + Thiamine diphosphate  (cytosol)
   Genes: WP_038020086.1

35. Thiamin pyrophosphatase (TDP), EC 3.6.1.15
   H2O + Thiamine diphosphate → H+ + Phosphate + Thiamin monophosphate  (cytosol)
   Genes: WP_028989166.1

36. Thiazole phosphate synthesis (THZPSN3)
   ATP + Dehydroglycine + 1-deoxy-D-xylulose 5-phosphate + H+ + IscS with bound sulfur + NADPH → 4-Methyl-5-(2-phosphoethyl)-thiazole + AMP + CO2 + 2 H2O + IscS sulfur acceptor protein + NADP+ + Diphosphate  (cytosol)
   Genes: WP_028988911.1 and WP_028989063.1 and WP_028989066.1 and WP_051180645.1

37. ISC Cysteine desulfuration (ICYSDS)
   L-Cysteine + IscS sulfur acceptor protein → L-Alanine + IscS with bound sulfur  (cytosol)
   Genes: WP_028988911.1 or WP_081662533.1

38. ISC [2Fe-2S] regeneration (I2FE2SR)
   [2Fe-1S] desulfurated iron-sulfur cluster + IscS with bound sulfur + IscU scaffold protein → 4 H+ + IscS sulfur acceptor protein + IscU with bound [2Fe-2S] cluster  (cytosol)
   Genes: (WP_028988785.1 and WP_028988911.1) or (WP_028988913.1 and WP_081662533.1)

39. ISC [2Fe-2S] Synthesis II (I2FE2SS2)
   FADH2 + 2 Fe2+ + 2 IscS with bound sulfur + IscU with bound [2Fe-2S] cluster → FAD + 6 H+ + 2 IscS sulfur acceptor protein + IscU with two bound [2Fe-2S] clusters  (cytosol)
   Genes: (WP_028988785.1 and WP_028988911.1) or (WP_028988913.1 and WP_028990148.1 and WP_081662533.1)

40. ISC [4Fe-4S] Reduction (I4FE4SR)
   FADH2 + 2 H+ + IscU with two bound [2Fe-2S] clusters → FAD + IscU with bound [4Fe-4S] cluster  (cytosol)
   Genes: WP_028988913.1 or (WP_028988785.1 and WP_028988911.1)

41. ISC [4Fe-4S] Transfer (I4FE4ST)
   4 H+ + IscU with bound [4Fe-4S] cluster → [4Fe-4S] iron-sulfur cluster + IscU scaffold protein  (cytosol)
   Genes: (WP_028988785.1 and WP_028988911.1) or (WP_028988913.1 and WP_028988914.1)

42. Lipoate synthase (LIPOS)
   [4Fe-4S] iron-sulfur cluster + 2 S-Adenosyl-L-methionine + H+ + NAD+ + Octanoate (protein bound) → [2Fe-2S] iron-sulfur cluster + 2 5'-Deoxyadenosine + 2 Fe2+ + Lipoate (protein bound) + 2 L-Methionine + NADH  (cytosol)
   Genes: WP_038017814.1

43. Biotin synthase (BTS5)
   [2Fe-2S] iron-sulfur cluster + S-Adenosyl-L-methionine + Dethiobiotin → [2Fe-1S] desulfurated iron-sulfur cluster + Biotin + 5'-Deoxyadenosine + H+ + L-Methionine  (cytosol)
   Genes: WP_051180666.1

44. Biotin synthase (BTS3r), EC 2.8.1.6
   Dethiobiotin + 2 Sulfur ⇌ Biotin + Hydrogen sulfide  (cytosol)
   Genes: WP_028989339.1

45. 5'-deoxyadenosine nuclosidase (5DOAN)
   5'-Deoxyadenosine + H2O → 5'-deoxyribose + Adenine  (cytosol)

46. Ferrochelatase (FCLT), EC 4.99.1.1
   Fe2+ + Protoporphyrin → 2 H+ + Protoheme  (cytosol)
   Genes: WP_028990237.1

47. Sirohydrochlorin ferrochelatase (SHCHF), EC 4.99.1.4
   Fe2+ + Sirohydrochlorin → 3 H+ + Siroheme  (cytosol)
   Genes: WP_028990127.1

48. ISC [2Fe-2S] Transfer (I2FE2ST)
   4 H+ + IscU with bound [2Fe-2S] cluster → [2Fe-2S] iron-sulfur cluster + IscU scaffold protein  (cytosol)
   Genes: (WP_028988785.1 and WP_028988911.1) or (WP_028988913.1 and WP_028988914.1)

49. MoaD sulfuration (nadh, assumed) (MOADSUx)
   IscS with bound sulfur + MoaD Protein with bound AMP + NADH → AMP + IscS sulfur acceptor protein + MoaD Protein with thiocarboxylate + NAD+  (cytosol)
   Genes: WP_028988885.1 and WP_081662533.1

50. Molybdopterin synthase (MPTS)
   Cyclic pyranopterin monophosphate + Cu2+ + 2 MoaD Protein with thiocarboxylate → 5 H+ + 2 MoaD Protein with carboxylate + Molybdopterin  (cytosol)
   Genes: WP_028988885.1 and WP_028988886.1

51. Molybdopterin synthase sulfurylase (MPTSS)
   ATP + H+ + MoaD Protein with carboxylate → MoaD Protein with bound AMP + Diphosphate  (cytosol)
   Genes: WP_028989066.1

52. Molybdopterin adenylyltransferase (MPTAT), EC 2.7.7.75
   ATP + H+ + Molybdopterin → Adenylated molybdopterin + Diphosphate  (cytosol)
   Genes: WP_028989876.1

53. Bis-molybdenum cofactor synthase (BMOCOS)
   Molybdenum cofactor + Adenylated molybdopterin → AMP + Bis-molybdenum cofactor + Cu2+  (cytosol)
   Genes: WP_028989197.1

54. Bis-molybdopterin guanine dinucleotide synthase (single GDP) (BMOGDS1)
   Bis-molybdenum cofactor + GTP + H+ → Bis-molybdopterin mono-guanine dinucleotide + Diphosphate  (cytosol)
   Genes: WP_028989195.1 or (WP_028989195.1 and WP_028989196.1)

55. Bis-molybdopterin guanine dinucleotide synthase (BMOGDS2)
   Bis-molybdopterin mono-guanine dinucleotide + GTP + H+ → Bis-molybdopterin guanine dinucleotide + Diphosphate  (cytosol)
   Genes: WP_028989195.1 or (WP_028989195.1 and WP_028989196.1)

56. Molybdenum cofactor synthase (MOCOS)
   2 H+ + Molybdate + Adenylated molybdopterin → AMP + Cu2+ + H2O + Molybdenum cofactor  (cytosol)
   Genes: WP_028989197.1

57. Gamma-glutamylcysteine synthetase (GLUCYS), EC 6.3.2.2
   ATP + L-Cysteine + L-Glutamate → ADP + Gamma-L-Glutamyl-L-cysteine + H+ + Phosphate  (cytosol)

58. Glutathione synthetase (GTHS), EC 6.3.2.3
   ATP + Gamma-L-Glutamyl-L-cysteine + Glycine → ADP + Reduced glutathione + H+ + Phosphate  (cytosol)
   Genes: WP_028989685.1

59. Formaldehyde glutathione ligase (spontaneous) (FALGTHLs), EC 4.4.1.22
   Formaldehyde + Reduced glutathione ⇌ Hydroxymethylglutathione  (cytosol)
   Genes: none (spontaneous)

60. Formaldehyde dehydrogenase (FALDH2), EC 1.1.1, 1.1.1.284
   Hydroxymethylglutathione + NAD+ ⇌ S-Formylglutathione + H+ + NADH  (cytosol)
   Genes: WP_028989896.1

61. S-Formylglutathione hydralase (SFGTHi), EC 3.1.2.12
   S-Formylglutathione + H2O → Formate + Reduced glutathione + H+  (cytosol)
   Genes: WP_028989897.1

62. Glutathione oxidoreductase (GTHOr), EC 1.8.1.7
   Oxidized glutathione + H+ + NADPH ⇌ 2 Reduced glutathione + NADP+  (cytosol)
   Genes: WP_028990470.1

63. Glutamyl-tRNA synthetase (GLUTRS), EC 6.1.1.24
   ATP + L-Glutamate + TRNA (Glu) → AMP + L-Glutamyl-tRNA(Glu) + Diphosphate  (cytosol)
   Genes: WP_028988845.1 or WP_081662653.1

64. Glutamyl-tRNA reductase (GLUTRR), EC 1.2.1.70
   L-Glutamyl-tRNA(Glu) + H+ + NADPH → L-Glutamate 1-semialdehyde + NADP+ + TRNA (Glu)  (cytosol)
   Genes: WP_028988664.1

65. Glutamate-1-semialdehyde aminotransferase (G1SAT), EC 5.4.3.8
   L-Glutamate 1-semialdehyde ⇌ 5-Amino-4-oxopentanoate  (cytosol)
   Genes: WP_028990289.1

66. Porphobilinogen synthase (PPBNGS), EC 4.2.1.24
   2 5-Amino-4-oxopentanoate → H+ + 2 H2O + Porphobilinogen  (cytosol)
   Genes: WP_028990204.1

67. Hydroxymethylbilane synthase (HMBS), EC 4.3.1.8
   H2O + 4 Porphobilinogen → Hydroxymethylbilane + 4 Ammonium  (cytosol)
   Genes: WP_028990202.1

68. Uroporphyrinogen-III synthase (UPP3S), EC 4.2.1.75
   Hydroxymethylbilane → H2O + Uroporphyrinogen III  (cytosol)
   Genes: WP_028990127.1

69. Uroporphyrinogen methyltransferase (UPP3MT), EC 2.1.1.107
   2 S-Adenosyl-L-methionine + Uroporphyrinogen III → 2 S-Adenosyl-L-homocysteine + Dihydrosirohydrochlorin + H+  (cytosol)
   Genes: WP_028990127.1

70. Sirohydrochlorin dehydrogenase (NAD) (SHCHD2), EC 1.3.1.76
   Dihydrosirohydrochlorin + NAD+ → H+ + NADH + Sirohydrochlorin  (cytosol)
   Genes: WP_028990127.1

71. Uroporphyrinogen decarboxylase (uroporphyrinogen III) (UPPDC1), EC 4.1.1.37
   4 H+ + Uroporphyrinogen III → 4 CO2 + Coproporphyrinogen III  (cytosol)
   Genes: WP_028988957.1

72. Coproporphyrinogen oxidase (O2 required) (CPPPGO), EC 1.3.3.3
   Coproporphyrinogen III + 2 H+ + O2 → 2 CO2 + 2 H2O + Protoporphyrinogen IX  (cytosol)
   Genes: WP_028989075.1 or WP_028989407.1

73. Protoporphyrinogen oxidase (aerobic) (PPPGO), EC 1.3.3.4
   1.5 O2 + Protoporphyrinogen IX → 3 H2O + Protoporphyrin  (cytosol)
   Genes: WP_028988666.1 or WP_028989020.1

74. Oxygen Independent coproporphyrinogen-III oxidase (CPPPGO2), EC 1.3.99.22
   2 S-Adenosyl-L-methionine + Coproporphyrinogen III → 2 CO2 + 2 5'-Deoxyadenosine + 2 L-Methionine + Protoporphyrinogen IX  (cytosol)
   Genes: WP_038018444.1 or WP_051180772.1

75. O-Phospho-4-hydroxy-L-threonine:2-oxoglutarate aminotransferase (OHPBAT), EC 2.6.1.52
   L-Glutamate + 2-Oxo-3-hydroxy-4-phosphobutanoate ⇌ 2-Oxoglutarate + O-Phospho-4-hydroxy-L-threonine  (cytosol)
   Genes: WP_028990081.1

76. S-adenosylmethione:2-demthylmenaquinole methyltransferase (menaquinone 8) (AMMQLT8), EC 2.1.1.163
   2-Demethylmenaquinol 8 + S-Adenosyl-L-methionine → S-Adenosyl-L-homocysteine + H+ + Menaquinol 8  (cytosol)
   Genes: WP_028988988.1 or WP_028989039.1

77. 4-amino-2-methyl-5-phosphomethylpyrimidine synthetase (AMPMS)
   5-amino-1-(5-phospho-D-ribosyl)imidazole + H2O → 4-Amino-2-methyl-5-phosphomethylpyrimidine + 2 Formate + 4 H+  (cytosol)
   Genes: WP_028989653.1

78. Phosphomethylpyrimidine kinase (PMPK), EC 2.7.4.7
   4-Amino-2-methyl-5-phosphomethylpyrimidine + ATP → 2-Methyl-4-amino-5-hydroxymethylpyrimidine diphosphate + ADP  (cytosol)
   Genes: WP_028990290.1 or WP_028990291.1

79. 2-Methyl-4-amino-5-hydroxymethylpyrimidine diphosphatase (2MAHMP)
   2-Methyl-4-amino-5-hydroxymethylpyrimidine diphosphate + H2O → 4-Amino-2-methyl-5-phosphomethylpyrimidine + H+ + Phosphate  (cytosol)
   Genes: WP_028989166.1

80. 4-amino-2-methyl-5-phosphomethylpyrimidine synthetase (AMPMS2)
   5-amino-1-(5-phospho-D-ribosyl)imidazole + H2O + NAD+ → 4-Amino-2-methyl-5-phosphomethylpyrimidine + 2 Formate + 3 H+ + NADH  (cytosol)
   Genes: WP_028989653.1

81. Aspartate 1-decarboxylase (ASP1DC), EC 4.1.1.15
   L-Aspartate + H+ → Beta-Alanine + CO2  (cytosol)
   Genes: WP_028989747.1

82. Pantothenate synthase (PANTS), EC 6.3.2.1
   Beta-Alanine + ATP + (R)-Pantoate → AMP + H+ + (R)-Pantothenate + Diphosphate  (cytosol)
   Genes: WP_028989748.1

83. Pantothenate kinase (PNTK), EC 2.7.1.33
   ATP + (R)-Pantothenate → D-4'-Phosphopantothenate + ADP + H+  (cytosol)
   Genes: WP_081662800.1

84. Phosphopantothenate-cysteine ligase (PPNCL2), EC 6.3.2.5
   D-4'-Phosphopantothenate + CTP + L-Cysteine → N-((R)-4-Phosphopantothenoyl)-L-cysteine + CMP + H+ + Diphosphate  (cytosol)
   Genes: WP_038017614.1

85. Phosphopantothenoylcysteine decarboxylase (PPCDC), EC 4.1.1.36
   N-((R)-4-Phosphopantothenoyl)-L-cysteine + H+ → CO2 + Pantetheine 4'-phosphate  (cytosol)
   Genes: WP_038017614.1

86. Pantetheine-phosphate adenylyltransferase (PTPATi), EC 2.7.7.3
   ATP + H+ + Pantetheine 4'-phosphate → Dephospho-CoA + Diphosphate  (cytosol)
   Genes: WP_038017370.1

87. Dephospho-CoA kinase (DPCOAK), EC 2.7.1.24
   ATP + Dephospho-CoA → ADP + CoA + H+  (cytosol)
   Genes: WP_051180643.1

88. L-aspartate oxidase (ASPO3)
   L-Aspartate + Ubiquinone-8 → H+ + Iminoaspartate + Ubiquinol-8  (cytosol)
   Genes: WP_081662698.1

89. L-aspartate oxidase (ASPO5), EC 1.5.99
   L-Aspartate + Fumarate → H+ + Iminoaspartate + Succinate  (cytosol)
   Genes: WP_081662698.1

90. L-aspartate oxidase (ASPO6), EC 1.4.3.16
   L-Aspartate + O2 → H+ + Hydrogen peroxide + Iminoaspartate  (cytosol)
   Genes: WP_081662698.1

91. Chorismate pyruvate lyase (CHRPL), EC 4.1.3.40
   Chorismate → 4-Hydroxybenzoate + Pyruvate  (cytosol)
   Genes: WP_051181470.1

92. Cyclic pyranopterin monophosphate synthase (CPMPS), EC 4.1.99.18
   GTP + H2O → Cyclic pyranopterin monophosphate + Diphosphate  (cytosol)
   Genes: WP_028989360.1 and WP_028989403.1

93. 3,4-Dihydroxy-2-butanone-4-phosphate synthase (DB4PS), EC 4.1.99.12
   D-Ribulose 5-phosphate → 3,4-dihydroxy-2-butanone 4-phosphate + Formate + H+  (cytosol)
   Genes: WP_028990280.1

94. Riboflavin synthase (RBFSa), EC 2.5.1.78
   4-(1-D-Ribitylamino)-5-aminouracil + 3,4-dihydroxy-2-butanone 4-phosphate → 6,7-Dimethyl-8-(1-D-ribityl)lumazine + 2 H2O + Phosphate  (cytosol)
   Genes: WP_028990281.1

95. Riboflavin synthase (RBFSb), EC 2.5.1.9
   2 6,7-Dimethyl-8-(1-D-ribityl)lumazine → 4-(1-D-Ribitylamino)-5-aminouracil + Riboflavin  (cytosol)
   Genes: WP_028990279.1

96. Flavin reductase (FLVR), EC 1.5.1.41
   H+ + NADPH + Riboflavin → NADP+ + Reduced riboflavin  (cytosol)
   Genes: WP_081662691.1

97. Flavin reductase (NAD) (FLVRx), EC 1.5.1.41
   H+ + NADH + Riboflavin → NAD+ + Reduced riboflavin  (cytosol)
   Genes: WP_081662691.1

98. Riboflavin kinase (RBFK), EC 2.7.1.26
   ATP + Riboflavin → ADP + FMN + H+  (cytosol)
   Genes: WP_051181185.1

99. FMN adenylyltransferase (FMNAT), EC 2.7.7.2
   ATP + FMN + H+ → FAD + Diphosphate  (cytosol)
   Genes: WP_051181185.1

100. 1,4-dihydroxy-2-napthoyl-CoA synthase (DHNCOAS)
   H+ + O-Succinylbenzoyl-CoA → 1,4-dihydroxy-2-napthoyl-CoA + H2O  (cytosol)

101. 1,4-dihydroxy-2-napthoyl-CoA thioesterase (DHNCOAT)
   1,4-dihydroxy-2-napthoyl-CoA + H2O → CoA + 1,4-Dihydroxy-2-naphthoate + H+  (cytosol)
   Genes: WP_028989581.1

102. Erythrose 4-phosphate dehydrogenase (E4PD), EC 1.2.1.72
   D-Erythrose 4-phosphate + H2O + NAD+ ⇌ 4-Phospho-D-erythronate + 2 H+ + NADH  (cytosol)
   Genes: WP_028989692.1

103. Erythronate 4-phosphate (4per) dehydrogenase (PERD), EC 1.1.1.290
   4-Phospho-D-erythronate + NAD+ ⇌ H+ + NADH + 2-Oxo-3-hydroxy-4-phosphobutanoate  (cytosol)

104. GDP diphosphokinase (GDPDPK), EC 2.7.6.5
   ATP + GDP → AMP + H+ + Guanosine 3',5'-bis(diphosphate)  (cytosol)
   Genes: WP_081662754.1

105. Guanosine-3',5'-bis(diphosphate) 3'-diphosphatase (PPGPPDP), EC 3.1.7.2
   H2O + Guanosine 3',5'-bis(diphosphate) → GDP + Diphosphate  (cytosol)
   Genes: WP_051181770.1 or WP_081662754.1

106. Glutathione hydralase (periplasmic) (GTHRDHpp), EC 3.4.19, 3.4.19.13
   Reduced glutathione + H2O → Cys-Gly + L-Glutamate  (periplasm)
   Genes: WP_081662823.1

107. GTP cyclohydrolase I (GTPCI), EC 3.5.4.16
   GTP + H2O → 2-Amino-4-hydroxy-6-(erythro-1,2,3-trihydroxypropyl)dihydropteridine triphosphate + Formate + H+  (cytosol)
   Genes: WP_028988903.1 or WP_028989634.1

108. Dihydroneopterin triphosphate pyrophosphatase (DNTPPA), EC 3.6.1.67
   2-Amino-4-hydroxy-6-(erythro-1,2,3-trihydroxypropyl)dihydropteridine triphosphate + H2O → Dihydroneopterin monophosphate + H+ + Diphosphate  (cytosol)
   Genes: WP_028989310.1 or WP_028989501.1 or WP_028990576.1 or WP_051180698.1 or WP_081662468.1 or WP_081662649.1

109. Dihydroneopterin monophosphate dephosphorylase (DNMPPA), EC 3.6.1.-
   Dihydroneopterin monophosphate + H2O → Dihydroneopterin + Phosphate  (cytosol)
   Genes: WP_028989310.1 or WP_028989501.1 or WP_028990576.1 or WP_051180698.1

110. Dihydroneopterin aldolase reversible (DHNPA2r), EC 4.1.2.25
   Dihydroneopterin ⇌ 6-hydroxymethyl dihydropterin + Glycolaldehyde  (cytosol)
   Genes: WP_028989998.1

111. 6-hydroxymethyl-dihydropterin pyrophosphokinase (HPPK2), EC 2.7.6.3
   6-hydroxymethyl dihydropterin + ATP → 6-hydroxymethyl-dihydropterin pyrophosphate + AMP + H+  (cytosol)
   Genes: WP_051181334.1 or WP_081662665.1

112. GTP cyclohydrolase II (25drapp) (GTPCII2), EC 3.5.4.25
   GTP + 3 H2O → 2,5-Diamino-6-(ribosylamino)-4-(3H)-pyrimidinone 5'-phosphate + Formate + 2 H+ + Diphosphate  (cytosol)
   Genes: WP_028990280.1

113. Diaminohydroxyphosphoribosylaminopryrimidine deaminase (25drapp) (DHPPDA2), EC 3.5.4.26
   2,5-Diamino-6-(ribosylamino)-4-(3H)-pyrimidinone 5'-phosphate + H+ + H2O → 5-Amino-6-(5'-phosphoribosylamino)uracil + Ammonium  (cytosol)
   Genes: WP_028990277.1

114. 5-amino-6-(5-phosphoribosylamino)uracil reductase (APRAUR), EC 1.1.1.193
   5-Amino-6-(5'-phosphoribosylamino)uracil + H+ + NADPH → 5-Amino-6-(5'-phosphoribitylamino)uracil + NADP+  (cytosol)
   Genes: WP_028990277.1

115. Pyrimidine phosphatase (PMDPHT), EC 3.1.3.-
   5-Amino-6-(5'-phosphoribitylamino)uracil + H2O → 4-(1-D-Ribitylamino)-5-aminouracil + Phosphate  (cytosol)

116. GTP diphosphokinase (GTPDPK), EC 2.7.6.5
   ATP + GTP → AMP + Guanosine 3'-diphosphate 5'-triphosphate + H+  (cytosol)

117. Guanosine 3'-diphosphate 5'-triphosphate 3'-diphosphatase (GDPTPDP), EC 3.1.7.2
   Guanosine 3'-diphosphate 5'-triphosphate + H2O → GTP + Diphosphate  (cytosol)
   Genes: WP_051181770.1 or WP_081662754.1

118. Guanosine-5'-triphosphate,3'-diphosphate diphosphatase (GTPDPDP), EC 3.6.1.40
   Guanosine 3'-diphosphate 5'-triphosphate + H2O → H+ + Phosphate + Guanosine 3',5'-bis(diphosphate)  (cytosol)
   Genes: WP_081662587.1

119. Hydroxymethylpyrimidine kinase (ATP) (HMPK1), EC 2.7.1.49
   4-Amino-5-hydroxymethyl-2-methylpyrimidine + ATP → 4-Amino-2-methyl-5-phosphomethylpyrimidine + ADP + H+  (cytosol)
   Genes: WP_028990290.1 or WP_028990291.1

120. Lipoyl(octanoyl) transferase (LIPOCT)
   H+ + Octanoyl-ACP (n-C8:0ACP) → Acyl carrier protein + Octanoate (protein bound)  (cytosol)
   Genes: WP_051180760.1

121. 3-methyl-2-oxobutanoate hydroxymethyltransferase (MOHMT), EC 2.1.2.11
   3-Methyl-2-oxobutanoate + H2O + 5,10-Methylenetetrahydrofolate → 2-Dehydropantoate + 5,6,7,8-Tetrahydrofolate  (cytosol)
   Genes: WP_051181131.1

122. 2-dehydropantoate 2-reductase (DPR), EC 1.1.1.169
   2-Dehydropantoate + H+ + NADPH → NADP+ + (R)-Pantoate  (cytosol)

123. NAD diphosphatase (NADDP), EC 3.6.1.9
   H2O + NAD+ → AMP + 2 H+ + NMN  (cytosol)
   Genes: WP_028988906.1

124. Nicotinamide-nucleotide adenylyltransferase (NMNAT), EC 2.7.7.18
   ATP + H+ + NMN → NAD+ + Diphosphate  (cytosol)
   Genes: WP_038018436.1

125. NAD kinase (NADK), EC 2.7.1.23
   ATP + NAD+ → ADP + H+ + NADP+  (cytosol)
   Genes: WP_028990260.1

126. NAD synthase (nh3) (NADS1), EC 6.3.1.5
   ATP + Deamino-NAD+ + Ammonium → AMP + H+ + NAD+ + Diphosphate  (cytosol)
   Genes: WP_028990609.1

127. Nicotinamidase (NNAM), EC 3.5.1.19
   H2O + Nicotinamide → Nicotinate + Ammonium  (cytosol)
   Genes: WP_028988980.1

128. Octanoate non-lipoylated apo domain ligase (OCTNLL)
   ATP + H+ + Octanoate (n-C8:0) → AMP + Octanoate (protein bound) + Diphosphate  (cytosol)
   Genes: WP_051180933.1

129. Tyrosine lyase (TYRL), EC 4.1.99.19
   S-Adenosyl-L-methionine + NADPH + L-Tyrosine → P-Cresol + 5'-Deoxyadenosine + Dehydroglycine + H+ + L-Methionine + NADP+  (cytosol)
   Genes: WP_028989064.1

Genes: WP_028989166.1, WP_028989962.1, WP_051181245.1, WP_051181025.1, WP_081662639.1, WP_028990275.1, WP_028988988.1, WP_028989039.1, WP_028989653.1, WP_028990277.1, WP_028989747.1, WP_081662698.1, WP_028989197.1, WP_028989195.1, WP_028989196.1, WP_028989339.1, WP_051180666.1, WP_028988662.1, WP_051181470.1, WP_028989360.1, WP_028989403.1, WP_028989075.1, WP_028989407.1, WP_038018444.1, WP_051180772.1, WP_028990280.1, WP_051180823.1, WP_028989581.1, WP_028989998.1, WP_081662670.1, WP_028989636.1, WP_038020185.1, WP_028989761.1, WP_028990088.1, WP_028989310.1, WP_028989501.1, WP_028990576.1, WP_051180698.1, WP_081662468.1, WP_081662649.1, WP_051180643.1, WP_028990700.1, WP_028989635.1, WP_028989692.1, WP_028989896.1, WP_028990237.1, WP_081662691.1, WP_051181185.1, WP_028990289.1, WP_081662754.1, WP_051181770.1, WP_028988664.1, WP_028988845.1, WP_081662653.1, WP_028990691.1, WP_028990470.1, WP_081662823.1, WP_028989685.1, WP_028988903.1, WP_028989634.1, WP_081662587.1, WP_038019631.1, WP_028990202.1, WP_028990290.1, WP_028990291.1, WP_051181334.1, WP_081662665.1, WP_028988785.1, WP_028988911.1, WP_028988913.1, WP_081662533.1, WP_028990148.1, WP_028988914.1, WP_051180760.1, WP_038017814.1, WP_028988923.1, WP_028989972.1, WP_028989971.1, WP_028988885.1, WP_051181131.1, WP_028989876.1, WP_028988886.1, WP_028989066.1, WP_028988906.1, WP_028990260.1, WP_028990609.1, WP_038018436.1, WP_028988980.1, WP_028990636.1, WP_028989774.1, WP_051180933.1, WP_028990081.1, WP_028988716.1, WP_028989451.1, WP_028989748.1, WP_051181571.1, WP_028988972.1, WP_028989961.1, WP_081662800.1, WP_028990204.1, WP_038017614.1, WP_028988666.1, WP_028989020.1, WP_038017370.1, WP_051181062.1, WP_028990281.1, WP_028990279.1, WP_028989897.1, WP_028990127.1, WP_028989755.1, WP_038020086.1, WP_028989063.1, WP_051180645.1, WP_028989064.1, WP_081662842.1, WP_028988957.1